DTDP-L-rhamnose biosynthesis in Pandoraea nosoerga

Class: Carbohydrate biosynthesis. Proteins placed by automatic annotation (unreviewed entries).

Member: dTDP-4-dehydrorhamnose 3,5-epimerase (EC 5.1.3.13). Genes: PNO31109_03133 (A0A5E4WBI7)
  dTDP-4-dehydro-6-deoxy-alpha-D-glucose = dTDP-4-dehydro-beta-L-rhamnose [RHEA:16969]
Member: dTDP-4-dehydrorhamnose reductase (EC 1.1.1.133). Genes: PNO31109_02675 (A0A5E4VLQ4)
  dTDP-beta-L-rhamnose + NADP(+) = dTDP-4-dehydro-beta-L-rhamnose + NADPH + H(+) [RHEA:21796]
